# Enzyme classification > EC_6 ligases > EC_6.3 ligase forming carbon-nitrogen bond

Organism: Oryza sativa Japonica Group
Source: MapMan bin assignment (MapMan store resource 541)

Genes assigned to this bin (1):
- LOC_Os11g19770

Identifier: 50.6.3
Parent bin: Enzyme classification > EC_6 ligases
